A KEGG organism pathway
Organism: Alexandromys fortis (reed vole) (Eukaryotes > Animals > Mammals > Rodents)
Genes are placed on KEGG's reference pathway by orthology. The organism may not use every step.

[Reactions]
* 3-Methyl-2-oxobutanoic acid => L-Valine. L-Valine + 2-Oxoglutarate <=> 3-Methyl-2-oxobutanoic acid + L-Glutamate (R01214, EC 2.6.1.42). Catalysed by branched-chain amino acid aminotransferase: 126500113, Bcat2 (126488054), Bcat1 (126515207).
* (S)-3-Methyl-2-oxopentanoic acid => L-Isoleucine. L-Isoleucine + 2-Oxoglutarate <=> (S)-3-Methyl-2-oxopentanoic acid + L-Glutamate (R02199, EC 2.6.1.42). Catalysed by branched-chain amino acid aminotransferase: 126500113, Bcat2, Bcat1.
* L-Threonine => 2-Oxobutanoate. L-Threonine <=> 2-Oxobutanoate + Ammonia (R00996, EC 4.3.1.19). Catalysed by L-serine/L-threonine ammonia-lyase: Sds (126511623), Sdsl (126511703).
* L-Leucine <=> 4-Methyl-2-oxopentanoate. L-Leucine + 2-Oxoglutarate <=> 4-Methyl-2-oxopentanoate + L-Glutamate (R01090, EC 2.6.1.42). Catalysed by branched-chain amino acid aminotransferase: 126500113, Bcat2, Bcat1.

[Compounds on the reference map, across all species]
Pyruvate; Acetyl-CoA; 2-Oxobutanoate; L-Leucine; 3-Methyl-2-oxobutanoic acid; L-Valine; L-Threonine; 4-Methyl-2-oxopentanoate; L-Isoleucine; (S)-3-Methyl-2-oxopentanoic acid; 2-Methylmaleate; alpha-Isopropylmalate; (R)-2-Methylmalate; 2-Isopropylmaleate; 3-Hydroxy-3-methyl-2-oxobutanoic acid; (2S)-2-Isopropyl-3-oxosuccinate; (R)-2,3-Dihydroxy-3-methylbutanoate; (2R,3S)-3-Isopropylmalate; (S)-2-Aceto-2-hydroxybutanoate; (R)-2,3-Dihydroxy-3-methylpentanoate; (S)-2-Acetolactate; D-erythro-3-Methylmalate; (R)-3-Hydroxy-3-methyl-2-oxopentanoate

Name of this pathway: Valine, leucine and isoleucine biosynthesis - Alexandromys fortis (reed vole)
KEGG pathway mfot00290
Class: Metabolism > Amino acid metabolism

[Related pathways]
* Glycine, serine and threonine metabolism; Valine, leucine and isoleucine degradation; Pyruvate metabolism
